One subsystem of 2490854.3 (emmamglass/ProbioticsAndWomensHealth), a genome-scale metabolic model of Prevotella koreensis: 12 reactions and 9 genes.
The model file names no subsystems; reactions are grouped by the subsystem or pathway that their identifiers have in BiGG, VMH, KEGG or MetaCyc, so a group may be only a fragment of its pathway.
Gene identifiers with a prefix, such as pru:PRU_1692, appear to be sequence matches in KEGG and can belong to other species.

reaction | equation | compartment | EC | gene rule | PMID
1.1.1.8-RXN | Glycerol-3-phosphate + NAD <-> NADH + H+ + Glycerone-phosphate | cytosol | 1.1.1.8, 1.1.1.94 | pru:PRU_1692 | -
Glycerol-3-Phosphate Dehydrogenase (Nad(P)+)-(Nadp) | NADP + Glycerol-3-phosphate <-> NADPH + H+ + Glycerone-phosphate | cytosol | 1.1.1.94 | pru:PRU_1692 | -
L-2-Lysophosphatidylethanolamine aldehydohydrolase | L-1-Lysophosphatidylethanolamine + H2O <-> Carboxylic acid + Glycerophosphoethanolamine + H+ | cytosol | 3.1.1.5 | dal:Dalk_2094 | -
1-Acyl-sn-glycero-3-phosphoethanolamine aldehydohydrolase | L-2-Lysophosphatidylethanolamine + H2O <-> Carboxylic acid + H+ + Glycerophosphoethanolamine | cytosol | 3.1.1.5 | dal:Dalk_2094 | -
2-Lysophosphatidylcholine Acylhydrolase | 2-Lysolecithin + H2O <-> Carboxylic acid + H+ + Glycerophosphocholine | cytosol | 3.1.1.5 | dal:Dalk_2094 | -
2-Acyl-sn-glycero-3-phosphocholine acylhydrolase | 3-Lysolecithin + H2O <-> Glycerophosphocholine + Fatty acid + H+ | cytosol | 3.1.1.5 | dal:Dalk_2094 | -
Phsophatidyl-L-serine carboxy-lyase | ps_BS + H+ <-> Phosphatidylethanolamine + CO2 | cytosol | 4.1.1.65 | pdt:Prede_0383 | -
CTP:phosphatidate cytidyltransferase | CTP + 1,2-diacyl-sn-glycerol 3-phosphate <-> CDP-diacylglycerol + PPi | cytosol | 2.7.7.41 | peo:AS203_01940 | -
CDPdiacylglycerol:sn-glycerol-3-phosphate 3-phosphatidyltransferase | Glycerol-3-phosphate + CDP-diacylglycerol <-> CMP + H+ + Phosphatidylglycerophosphate | cytosol | 2.7.8.5 | tam:Theam_0112 | -
Phosphatidylglycerophosphate phosphohydrolase | Phosphatidylglycerophosphate + H2O <-> Phosphatidylglycerol + Phosphate | cytosol | 3.1.3.27 | pru:PRU_2542 or pit:PIN17_A0288 | -
cardiolipin synthase | 2 Phosphatidylglycerol <-> Cardiolipin + Glycerol | cytosol | 2.7.8.- | peo:AS203_00890 or pfus:ADJ77_03135 | -
CTP:sn-glycerol-3-phosphate cytidylyltransferase | CTP + Glycerol-3-phosphate <-> CDPglycerol + PPi | cytosol | 2.7.7.39 | - | -

Subsystem: Glycerophospholipid metabolism